L-histidine biosynthesis in Kribbella rubisoli

Class: Amino-acid biosynthesis. Proteins placed by automatic annotation (unreviewed entries).

Sub-pathway: L-histidine from 5-phospho-alpha-D-ribose 1-diphosphate
Step 1 of 9: ATP phosphoribosyltransferase (EC 2.4.2.17). Genes: hisG (EV645_0582, A0A4Q7X5F5)
  1-(5-phospho-beta-D-ribosyl)-ATP + diphosphate = 5-phospho-alpha-D-ribose 1-diphosphate + ATP [RHEA:18473]
Step 2 of 9: phosphoribosyl-ATP diphosphatase (EC 3.6.1.31). Genes: hisE (EV645_0583, A0A4Q7X5K3)
  1-(5-phospho-beta-D-ribosyl)-ATP + H2O = 1-(5-phospho-beta-D-ribosyl)-5'-AMP + diphosphate + H(+) [RHEA:22828]
Step 3 of 9: phosphoribosyl-AMP cyclohydrolase (EC 3.5.4.19); phosphoribosyl-ATP diphosphatase (EC 3.6.1.31). Genes: hisI (EV645_8366, A0A4Q7VXY4)
  1-(5-phospho-beta-D-ribosyl)-5'-AMP + H2O = 1-(5-phospho-beta-D-ribosyl)-5-[(5-phospho-beta-D-ribosylamino)methylideneamino]imidazole-4-carboxamide [RHEA:20049]
  1-(5-phospho-beta-D-ribosyl)-ATP + H2O = 1-(5-phospho-beta-D-ribosyl)-5'-AMP + diphosphate + H(+) [RHEA:22828]
Step 4 of 9: 1-(5-phosphoribosyl)-5-[(5-phosphoribosylamino)methylideneamino]imidazole-4-carboxamide isomerase (EC 5.3.1.16). Genes: hisA (EV645_8394, A0A4Q7VXV5)
  1-(5-phospho-beta-D-ribosyl)-5-[(5-phospho-beta-D-ribosylamino)methylideneamino]imidazole-4-carboxamide = 5-[(5-phospho-1-deoxy-D-ribulos-1-ylimino)methylamino]-1-(5-phospho-beta-D-ribosyl)imidazole-4-carboxamide [RHEA:15469]
Step 5 of 9: imidazole glycerol-phosphate synthase (EC 4.3.2.10). Genes: hisF (EV645_8387, A0A4Q7VXT2)
  5-[(5-phospho-1-deoxy-D-ribulos-1-ylimino)methylamino]-1-(5-phospho-beta-D-ribosyl)imidazole-4-carboxamide + L-glutamine = D-erythro-1-(imidazol-4-yl)glycerol 3-phosphate + 5-amino-1-(5-phospho-beta-D-ribosyl)imidazole-4-carboxamide + L-glutamate + H(+) [RHEA:24793]
Step 5 of 9: imidazole glycerol-phosphate synthase (EC 4.3.2.10); glutaminase (EC 3.5.1.2). Genes: hisH (EV645_5251, A0A4Q7WP96)
  5-[(5-phospho-1-deoxy-D-ribulos-1-ylimino)methylamino]-1-(5-phospho-beta-D-ribosyl)imidazole-4-carboxamide + L-glutamine = D-erythro-1-(imidazol-4-yl)glycerol 3-phosphate + 5-amino-1-(5-phospho-beta-D-ribosyl)imidazole-4-carboxamide + L-glutamate + H(+) [RHEA:24793]
  L-glutamine + H2O = L-glutamate + NH4(+) [RHEA:15889]
Step 6 of 9: imidazoleglycerol-phosphate dehydratase (EC 4.2.1.19). Genes: hisB (EV645_5252, A0A4Q7WP41)
  D-erythro-1-(imidazol-4-yl)glycerol 3-phosphate = 3-(imidazol-4-yl)-2-oxopropyl phosphate + H2O [RHEA:11040]
Step 7 of 9: histidinol-phosphate transaminase (EC 2.6.1.9). Genes: hisC (EV645_5253, A0A4Q7WP12)
  L-histidinol phosphate + 2-oxoglutarate = 3-(imidazol-4-yl)-2-oxopropyl phosphate + L-glutamate [RHEA:23744]
Step 8 of 9: histidinol-phosphatase (EC 3.1.3.15). Genes: EV645_0711 (A0A4Q7X7T7)
  L-histidinol phosphate + H2O = L-histidinol + phosphate [RHEA:14465]
Step 9 of 9: histidinol dehydrogenase (EC 1.1.1.23). Genes: hisD (EV645_5254, A0A4Q7WQ53)
  L-histidinol + 2 NAD(+) + H2O = L-histidine + 2 NADH + 3 H(+) [RHEA:20641]
